Cornified envelope formation - Molothrus aeneus (bronzed cowbird)
KEGG pathway maen04382
Organism: Molothrus aeneus (bronzed cowbird) (Eukaryotes > Animals > Birds > Passeriformes)
Derived from the reference map by orthology, which does not show that the pathway is active here.
Only part of this genome's gene assignments is listed here.
Class: Organismal Systems > Development and regeneration

Genes:
SPTLC3 (136555188): serine palmitoyltransferase [K00654; EC 2.3.1.50]
SPTLC2 (136557774): serine palmitoyltransferase [K00654; EC 2.3.1.50]
SPTLC1 (136568952): serine palmitoyltransferase [K00654; EC 2.3.1.50]
FURIN (136562158): furin [K01349; EC 3.4.21.75]
CAPN11 (136554542): calpain-1 [K01367; EC 3.4.22.52]
CAPN1 (136570158): calpain-1 [K01367; EC 3.4.22.52]
HAL (136556629): histidine ammonia-lyase [K01745; EC 4.3.1.3]
PPP2R1A (136570399): serine/threonine-protein phosphatase 2A regulatory subunit A [K03456]
PPP2R2C (136555710): serine/threonine-protein phosphatase 2A regulatory subunit B [K04354]
PPP2R2D (136559432): serine/threonine-protein phosphatase 2A regulatory subunit B [K04354]
PPP2R2B (136562868): serine/threonine-protein phosphatase 2A regulatory subunit B [K04354]
PPP2R2A (136567572): serine/threonine-protein phosphatase 2A regulatory subunit B [K04354]
PPP2CB (136556265): serine/threonine-protein phosphatase 2A catalytic subunit [K04382; EC 3.1.3.16]
PPP2CA (136562909): serine/threonine-protein phosphatase 2A catalytic subunit [K04382; EC 3.1.3.16]
KDSR (136562436): 3-dehydrosphinganine reductase [K04708; EC 1.1.1.102]
CLDN10 (136553514): claudin [K06087]
CLDN20 (136553949): claudin [K06087]
136556018: claudin [K06087]
CLDN23 (136556059): claudin [K06087]
CLDN12 (136558576): claudin [K06087]
136560535: claudin [K06087]
CLDN1 (136560554): claudin [K06087]
CLDN11 (136560618): claudin [K06087]
CLDN18 (136560830): claudin [K06087]
CLDN16 (136560874): claudin [K06087]
CLDN2 (136562742): claudin [K06087]
CLDN5 (136564413): claudin [K06087]
136565075: claudin [K06087]
CLDN3 (136565093): claudin [K06087]
136565109: claudin [K06087]
CLDN19 (136565499): claudin [K06087]
136565515: claudin [K06087]
CLDN25 (136565741): claudin [K06087]
136567818: claudin [K06087]
CLDN34 (136571271): claudin [K06087]
CLDN14 (136571340): claudin [K06087]
OCLN (136566842): occludin [K06088]
COL4A2 (136553653): collagen type IV alpha [K06237]
COL4A1 (136553654): collagen type IV alpha [K06237]
COL4A3 (136560641): collagen type IV alpha [K06237]
COL4A4 (136560650): collagen type IV alpha [K06237]
COL4A5 (136562520): collagen type IV alpha [K06237]
COL4A6 (136562785): collagen type IV alpha [K06237]
LAMA3 (136554464): laminin, alpha 3/5 [K06240]
LAMA5 (136564109): laminin, alpha 3/5 [K06240]
LAMB3 (136566246): laminin, beta 3 [K06244]
LAMC2 (136559947): laminin, gamma 2 [K06246]
ITGA6 (136558905): integrin alpha 6 [K06485]
ITGB4 (136566523): integrin beta 4 [K06525]
ST14 (136565733): suppressor of tumorigenicity protein 14 [K08670; EC 3.4.21.109]
SLC27A4 (136564675): solute carrier family 27 (fatty acid transporter), member 1/4 [K08745; EC 6.2.1.-]
JUP (136567252): junction plakoglobin [K10056]
ELOVL4 (136554973): elongation of very long chain fatty acids protein 4 [K10249; EC 2.3.1.199]
136568419: elongation of very long chain fatty acids protein 4 [K10249; EC 2.3.1.199]
DSP (136553640): desmoplakin [K10381]
EVPL (136566522): envoplakin [K10383]
PPL (136563644): periplakin [K10386]
PPP2R3B (136553555): serine/threonine-protein phosphatase 2A regulatory subunit B'' [K11583]
PPP2R3C (136558318): serine/threonine-protein phosphatase 2A regulatory subunit B'' [K11583]
136560835: serine/threonine-protein phosphatase 2A regulatory subunit B'' [K11583]
PPP2R5D (136554303): serine/threonine-protein phosphatase 2A regulatory subunit B' [K11584]
PPP2R5A (136554466): serine/threonine-protein phosphatase 2A regulatory subunit B' [K11584]
PPP2R5E (136557449): serine/threonine-protein phosphatase 2A regulatory subunit B' [K11584]
PPP2R5C (136557489): serine/threonine-protein phosphatase 2A regulatory subunit B' [K11584]
ABHD5 (136560081): abhydrolase domain-containing protein 5 [K13699; EC 2.3.1.51]
GBA2 (136569236): non-lysosomal glucosylceramidase [K17108; EC 3.2.1.45]
S100A10 (136568284): protein S100-A10 [K17274]
CERS3 (136562062): very-long-chain ceramide synthase / ultra-long-chain ceramide synthase [K24622; EC 2.3.1.297, 2.3.1.298]
KAZN (136565341): kazrin [K28344]
PKP3 (136557905): plakophilin 3 [K28841]
